Nucleotide metabolism > purines > catabolism > xanthine dehydrogenase (XDH)
Utricularia gibba, MapMan bin assignment (PLAZA 5.0)

Identifier: 6.1.5.4
Parent bin: Nucleotide metabolism > purines > catabolism

Genes assigned to this bin (1):
- unitig_90.g27489
